External stimuli response > light > UV-A/blue light > phototropin-mediated photoperception
Calamus simplicifolius, MapMan bin assignment (PLAZA 5.0)

Identifier: 26.1.2.2
Parent bin: External stimuli response > light > UV-A/blue light
Child terms with annotated genes: External stimuli response > light > UV-A/blue light > phototropin-mediated photoperception > phototropin photoreceptor (2); External stimuli response > light > UV-A/blue light > phototropin-mediated photoperception > regulator kinase (BLUS) (1); External stimuli response > light > UV-A/blue light > phototropin-mediated photoperception > phototropin signalling factor (PKS) (3); External stimuli response > light > UV-A/blue light > phototropin-mediated photoperception > phototropin signalling factor (RPT2) (1)

External stimuli response > light > UV-A/blue light > phototropin-mediated photoperception > phototropin photoreceptor (2):
CALSI_Maker00000821, CALSI_Maker00016228

External stimuli response > light > UV-A/blue light > phototropin-mediated photoperception > regulator kinase (BLUS) (1):
CALSI_Maker00025124

External stimuli response > light > UV-A/blue light > phototropin-mediated photoperception > phototropin signalling factor (PKS) (3):
CALSI_Maker00002248, CALSI_Maker00024603, CALSI_Maker00041206

External stimuli response > light > UV-A/blue light > phototropin-mediated photoperception > phototropin signalling factor (RPT2) (1):
CALSI_Maker00004514
